Pyruvate metabolism - Pseudomonas marginalis
KEGG pathway pmab00620
Organism: Pseudomonas marginalis (Prokaryotes > Bacteria > other Gammaproteobacteria > Pseudomonas)
Genes are placed on KEGG's reference pathway by orthology. The organism may not use every step.
Only part of this genome's gene assignments is listed here.
Class: Metabolism > Carbohydrate metabolism

Pyruvate oxidation, pyruvate => acetyl-CoA (module M00307, complete in this genome)
Step 1: Pyruvate + Thiamin diphosphate => 2-(alpha-Hydroxyethyl)thiamine diphosphate. Pyruvate + Thiamin diphosphate <=> 2-(alpha-Hydroxyethyl)thiamine diphosphate + CO2 (R00014, EC 1.2.4.1). Catalysed by pyruvate dehydrogenase E1 component: aceE (U0037_02305), aceE (U0037_15955), aceE (U0037_19575).
Step 2: 2-(alpha-Hydroxyethyl)thiamine diphosphate + Enzyme N6-(lipoyl)lysine <=> [Dihydrolipoyllysine-residue acetyltransferase] S-acetyldihydrolipoyllysine + Thiamin diphosphate (R03270, EC 1.2.4.1). Catalysed by pyruvate dehydrogenase E1 component: aceE.
Step 3: [Dihydrolipoyllysine-residue acetyltransferase] S-acetyldihydrolipoyllysine <=> Acetyl-CoA + Enzyme N6-(dihydrolipoyl)lysine. Acetyl-CoA + Enzyme N6-(dihydrolipoyl)lysine <=> CoA + [Dihydrolipoyllysine-residue acetyltransferase] S-acetyldihydrolipoyllysine (R02569, EC 2.3.1.12). Catalysed by pyruvate dehydrogenase E2 component (dihydrolipoyllysine-residue acetyltransferase): aceF (U0037_02300).
- Alternative to steps 1-3: Pyruvate => Acetyl-CoA. Pyruvate + CoA + NAD+ <=> Acetyl-CoA + CO2 + NADH + H+ (R00209, EC 1.2.1.104). Catalysed by pyruvate dehydrogenase E1 component: aceE; dihydrolipoyl dehydrogenase: lpdA (U0037_09105), lpdA (U0037_19825); pyruvate dehydrogenase E2 component (dihydrolipoyllysine-residue acetyltransferase): aceF.
Step 4: Enzyme N6-(dihydrolipoyl)lysine <=> Enzyme N6-(lipoyl)lysine. Enzyme N6-(dihydrolipoyl)lysine + NAD+ <=> Enzyme N6-(lipoyl)lysine + NADH + H+ (R07618, EC 1.8.1.4). Catalysed by dihydrolipoyl dehydrogenase: lpdA.

Further reactions
- Phosphoenolpyruvate => Oxaloacetate. Orthophosphate + Oxaloacetate <=> H2O + Phosphoenolpyruvate + CO2 (R00345, EC 4.1.1.31). Catalysed by phosphoenolpyruvate carboxylase: ppc (U0037_06200).
- Acetyl-CoA <=> Acetyl phosphate. Acetyl-CoA + Orthophosphate <=> CoA + Acetyl phosphate (R00230, EC 2.3.1.8). Catalysed by phosphate acetyltransferase: pta (U0037_03835).
- Pyruvate <=> Phosphoenolpyruvate. ATP + Pyruvate + H2O <=> AMP + Phosphoenolpyruvate + Orthophosphate (R00199, EC 2.7.9.2). Catalysed by pyruvate, water dikinase: ppsA (U0037_23135).
- Phosphoenolpyruvate => Pyruvate. ATP + Pyruvate <=> ADP + Phosphoenolpyruvate (R00200, EC 2.7.1.40). Catalysed by pyruvate kinase: pyk (U0037_08990), pyk (U0037_24770).
- Acetyl-CoA => Acetoacetyl-CoA. 2 Acetyl-CoA <=> CoA + Acetoacetyl-CoA (R00238, EC 2.3.1.9). Catalysed by acetyl-CoA C-acetyltransferase: U0037_15155, U0037_16480.
- Acetyl-CoA => (S)-Malate. (S)-Malate + CoA <=> Acetyl-CoA + H2O + Glyoxylate (R00472, EC 2.3.3.9). Catalysed by malate synthase: U0037_28265.
- Pyruvate => Oxaloacetate. ATP + Pyruvate + HCO3- <=> ADP + Orthophosphate + Oxaloacetate (R00344, EC 6.4.1.1). Catalysed by pyruvate carboxylase subunit B: oadA (U0037_30480).
- Oxaloacetate => Pyruvate. Oxaloacetate <=> Pyruvate + CO2 (R00217, EC 4.1.1.112). Catalysed by oxaloacetate decarboxylase: U0037_15535.
- Pyruvate => Acetate. Pyruvate + Ubiquinone + H2O <=> Acetate + Ubiquinol + CO2 (R03145, EC 1.2.5.1). Catalysed by pyruvate dehydrogenase (quinone): poxB (U0037_13295).
- Acetyl-CoA => Malonyl-CoA. ATP + Acetyl-CoA + HCO3- <=> ADP + Orthophosphate + Malonyl-CoA (R00742, EC 6.4.1.2). Catalysed by acetyl-CoA carboxylase carboxyl transferase subunit beta: accD (U0037_20985); acetyl-CoA carboxylase biotin carboxyl carrier protein: U0037_10015.
- Acetyl-CoA => alpha-Isopropylmalate. alpha-Isopropylmalate + CoA <=> Acetyl-CoA + 3-Methyl-2-oxobutanoic acid + H2O (R01213, EC 2.3.3.13). Catalysed by 2-isopropylmalate synthase: leuA (U0037_25280).
- (R)-Lactate => Pyruvate. (R)-Lactate + 2 Ferricytochrome c <=> Pyruvate + 2 Ferrocytochrome c + 2 H+ (R00197, EC 1.1.2.4). Catalysed by D-lactate dehydrogenase (cytochrome): U0037_15965.
- Phosphoenolpyruvate => Pyruvate. Nucleoside triphosphate + Pyruvate <=> NDP + Phosphoenolpyruvate (R02320, EC 2.7.1.40). Catalysed by pyruvate kinase: pyk.
- (S)-Malate <=> Oxaloacetate. (S)-Malate + FAD <=> Oxaloacetate + FADH2 (R01257, EC 1.1.5.4). Catalysed by malate dehydrogenase (quinone): mqo (U0037_04565), mqo (U0037_08055).
- Ethanol <=> Acetaldehyde. Ethanol + NADP+ <=> Acetaldehyde + NADPH + H+ (R00746, EC 1.1.1.2). Catalysed by alcohol dehydrogenase (NADP+): U0037_23440.
- Acetaldehyde <=> Acetate. Acetaldehyde + NAD+ + H2O <=> Acetate + NADH + H+ (R00710, EC 1.2.1.3). Catalysed by aldehyde dehydrogenase (NAD+): U0037_15445, U0037_20270.
- Ethanol <=> Acetaldehyde. Ethanol + NAD+ <=> Acetaldehyde + NADH + H+ (R00754, EC 1.1.1.1). Catalysed by alcohol dehydrogenase: U0037_20560.
- (R)-S-Lactoylglutathione <=> Methylglyoxal. (R)-S-Lactoylglutathione <=> Glutathione + Methylglyoxal (R02530, EC 4.4.1.5). Catalysed by lactoylglutathione lyase: gloA (U0037_14970).

Modules complete in this genome
- Pyruvate oxidation, pyruvate => acetyl-CoA (M00307)
